A KEGG organism pathway
Organism: Methanospirillum hungatei (Prokaryotes > Archaea > Methanobacteriota > Methanospirillum)
The steps and any description are KEGG's general ones. This genome's genes are matched to them by orthology.

Reaction sequence 1 (genes listed for only part of it):
Step 1: Acetyl-CoA <=> Acetoacetyl-CoA. 2 Acetyl-CoA <=> CoA + Acetoacetyl-CoA (R00238, EC 2.3.1.9). Catalysed by acetyl-CoA C-acetyltransferase: Mhun_0150.
Step 2: Acetoacetyl-CoA + Acetyl-CoA => (S)-3-Hydroxy-3-methylglutaryl-CoA. (S)-3-Hydroxy-3-methylglutaryl-CoA + CoA <=> Acetyl-CoA + H2O + Acetoacetyl-CoA (R01978, EC 2.3.3.10). Catalysed by hydroxymethylglutaryl-CoA synthase: Mhun_0151.
Step 3: (S)-3-Hydroxy-3-methylglutaryl-CoA => (R)-Mevalonate. (R)-Mevalonate + CoA + 2 NADP+ <=> (S)-3-Hydroxy-3-methylglutaryl-CoA + 2 NADPH + 2 H+ (R02082, EC 1.1.1.34). Catalysed by hydroxymethylglutaryl-CoA reductase (NADPH): Mhun_3004.
Step 4: (R)-Mevalonate => (R)-5-Phosphomevalonate. ATP + (R)-Mevalonate <=> ADP + (R)-5-Phosphomevalonate (R02245, EC 2.7.1.36). Catalysed by mevalonate kinase: Mhun_2890.
Step 5: (R)-5-Phosphomevalonate => trans-Anhydromevalonate 5-phosphate. (R)-5-Phosphomevalonate <=> trans-Anhydromevalonate 5-phosphate + H2O (R12894, EC 4.2.1.182). Catalysed by phosphomecalonate degydratase small subunit: Mhun_1041; phosphomecalonate degydratase large subunit: Mhun_2437.
Step 6: trans-Anhydromevalonate 5-phosphate => Isopentenyl phosphate. trans-Anhydromevalonate 5-phosphate <=> Isopentenyl phosphate + CO2 (R12895, EC 4.1.1.126). Catalysed by flavin prenyltransferase: Mhun_2439; anhydromevalonate phosphate decarboxylase: Mhun_2438.
Step 7: From the product of step 3: (R)-Mevalonate => (R)-Mevalonate 3-phosphate. Reaction R10779. No gene is listed for this step.
Step 8: (R)-Mevalonate 3-phosphate => (R)-Mevalonate 3,5-bisphosphate. Reaction R10780. No gene is listed for this step.
Step 9: (R)-Mevalonate 3,5-bisphosphate => Isopentenyl phosphate. Reaction R10781. No gene is listed for this step.
Step 10: Isopentenyl phosphate => Isopentenyl diphosphate. ATP + Isopentenyl phosphate <=> ADP + Isopentenyl diphosphate (R10093, EC 2.7.4.26). Catalysed by isopentenyl phosphate kinase: Mhun_2889.
Step 11: Isopentenyl diphosphate <=> Dimethylallyl diphosphate (R01123, EC 5.3.3.2). Catalysed by isopentenyl-diphosphate Delta-isomerase: Mhun_2888.

Reaction sequence 2:
Step 1: Dimethylallyl diphosphate + Isopentenyl diphosphate => Geranyl diphosphate. Dimethylallyl diphosphate + Isopentenyl diphosphate <=> Diphosphate + Geranyl diphosphate (R01658, EC 2.5.1.1). Catalysed by geranylgeranyl diphosphate synthase, type I: Mhun_2886.
Step 2: Geranyl diphosphate + Isopentenyl diphosphate => trans,trans-Farnesyl diphosphate. Geranyl diphosphate + Isopentenyl diphosphate <=> Diphosphate + trans,trans-Farnesyl diphosphate (R02003, EC 2.5.1.10). Catalysed by geranylgeranyl diphosphate synthase, type I: Mhun_2886.
Step 3: trans,trans-Farnesyl diphosphate + Isopentenyl diphosphate => Geranylgeranyl diphosphate. trans,trans-Farnesyl diphosphate + Isopentenyl diphosphate <=> Diphosphate + Geranylgeranyl diphosphate (R02061, EC 2.5.1.29). Catalysed by geranylgeranyl diphosphate synthase, type I: Mhun_2886.

Further reactions:
trans,trans-Farnesyl diphosphate => di-trans,poly-cis-Undecaprenyl diphosphate. trans,trans-Farnesyl diphosphate + 8 Isopentenyl diphosphate <=> di-trans,poly-cis-Undecaprenyl diphosphate + 8 Diphosphate (R06447, EC 2.5.1.31). Catalysed by undecaprenyl diphosphate synthase: Mhun_0786.
Geranylgeranyl diphosphate => tritrans,heptacis-Undecaprenyl diphosphate. Geranylgeranyl diphosphate + 7 Isopentenyl diphosphate <=> 7 Diphosphate + tritrans,heptacis-Undecaprenyl diphosphate (R09730, EC 2.5.1.89). Catalysed by tritrans,polycis-undecaprenyl-diphosphate synthase [geranylgeranyl-diphosphate specific]: Mhun_0785.

This pathway is Terpenoid backbone biosynthesis - Methanospirillum hungatei.
KEGG pathway mhu00900
Class: Metabolism > Metabolism of terpenoids and polyketides

Terpenoids, also known as isoprenoids, are a large class of natural products consisting of isoprene (C5) units. There are two biosynthetic pathways, the mevalonate pathway and the non-mevalonate pathway or the MEP/DOXP pathway, for the terpenoid building blocks: isopentenyl diphosphate (IPP) and dimethylallyl diphosphate (DMAPP). The action of prenyltransferases then generates higher-order building blocks: geranyl diphosphate (GPP), farsenyl diphosphate (FPP), and geranylgeranyl diphosphate (GGPP), which are the precursors of monoterpenoids (C10), sesquiterpenoids (C15), and diterpenoids (C20), respectively. Condensation of these building blocks gives rise to the precursors of sterols (C30) and carotenoids (C40). The MEP/DOXP pathway is absent in higher animals and fungi, but in green plants the MEP/DOXP and mevalonate pathways co-exist in separate cellular compartments. The MEP/DOXP pathway, operating in the plastids, is responsible for the formation of essential oil monoterpenes and linalyl acetate, some sesquiterpenes, diterpenes, and carotenoids and phytol. The mevalonate pathway, operating in the cytosol, gives rise to triterpenes, sterols, and most sesquiterpenes.

Modules complete in this genome:
C10-C20 isoprenoid biosynthesis, bacteria (M00364)
C10-C20 isoprenoid biosynthesis, archaea (M00365)
C5 isoprenoid biosynthesis, mevalonate pathway, archaea (M00849)
